Organism: Halobacterium bonnevillei. Proteins placed by automatic annotation (unreviewed entries).

Sub-pathway: N-formimidoyl-L-glutamate from L-histidine
Step 2 of 3: urocanate hydratase (EC 4.2.1.49). Genes: hutU (GRX66_18160, A0A6B0STP6)
  4-imidazolone-5-propanoate = trans-urocanate + H2O [RHEA:13101]

Pathway: L-histidine degradation into L-glutamate (amino-acid degradation) in Halobacterium bonnevillei.
